Clusters of the STRING functional association network
Organism: Populus trichocarpa

Mixed, incl. Brassinosteroid receptor BRI1, island domain, and Beta-glucuronidase activity: A0A2K1WUQ5, A0A2K2A2D4, A9PHY7_POPTR, B9HA82_POPTR, B9HJL5_POPTR, B9HVQ5_POPTR
Mixed, incl. Phospholipase A1 PLIP1/2/3, chloroplastic, and Regulation of seed maturation: POPTR_T125800, A0A2K1Z5D9, A0A2K1ZQB9, A0A2K2A8B6, A0A2K2AYN2, A0A2K2BX50, A0A3N7EQZ3, A0A3N7FEG9, A0A3N7FYB0, U5GEQ1_POPTR, U5GT98_POPTR, U7DZJ8_POPTR
Mixed, incl. Zinc finger protein CONSTANS-like, and CCT motif: POPTR_T125800, A0A2K1ZQB9, A0A2K2AYN2, A0A2K2BX50, A0A3N7FEG9, U5GT98_POPTR, U7DZJ8_POPTR
Phospholipase A1 PLIP1/2/3, chloroplastic, and Regulation of seed maturation: A0A2K1Z5D9, A0A2K2A8B6, A0A3N7EQZ3, A0A3N7FYB0, U5GEQ1_POPTR
Mixed, incl. Bet v I type allergen, and Kiwellin-like: POPTR_T139900, A0A2K1WQL0, A0A2K1WS71, A0A2K1WVT5, A0A2K1XKV2, A0A2K1XKV8, A0A2K1XPF9, A0A2K1XRD8, A0A2K1XSB4, A0A2K1XW59, A0A2K1Y9Y3, A0A2K1YBP7, A0A2K1YEQ4, A0A2K1YZS1, A0A2K1Z7K5, A0A2K1ZE87, A0A2K1ZL11, A0A2K1ZL13, A0A2K1ZM72, A0A2K1ZRJ1, A0A2K2APK9, A0A2K2B628, A0A2K2B646, A0A2K2BRF5, A0A2K2C806, A0A2K2CCC2, A0A2K2CCP9, A0A2K2CDZ0, A0A3N7EI12, A0A3N7ELX0, A0A3N7FVR4, A0A3N7GIP4, A9PI40_POPTR, B9GPB9_POPTR, B9GPZ9_POPTR, B9GWL6_POPTR, B9GWY6_POPTR, B9H1G3_POPTR, B9H1K4_POPTR, B9H6V8_POPTR, B9HHD1_POPTR, B9HX01_POPTR, B9HX02_POPTR, B9HZL6_POPTR, B9HZL7_POPTR, B9I8H5_POPTR, B9I8H6_POPTR, B9I8I1_POPTR, POPTR_T111200, B9N008_POPTR, B9N2D1_POPTR, B9NHR9_POPTR, U5G6W5_POPTR, U5GHB6_POPTR
Mixed, incl. Bet v I type allergen, and Kiwellin-like: POPTR_T139900, A0A2K1WQL0, A0A2K1WS71, A0A2K1WVT5, A0A2K1XKV2, A0A2K1XKV8, A0A2K1XRD8, A0A2K1XSB4, A0A2K1XW59, A0A2K1Y9Y3, A0A2K1YBP7, A0A2K1YEQ4, A0A2K1YZS1, A0A2K1Z7K5, A0A2K1ZE87, A0A2K1ZL11, A0A2K1ZM72, A0A2K2APK9, A0A2K2B646, A0A2K2BRF5, A0A2K2C806, A0A2K2CCC2, A0A2K2CCP9, A0A2K2CDZ0, A0A3N7EI12, A0A3N7ELX0, A0A3N7FVR4, A9PI40_POPTR, B9GPB9_POPTR, B9GPZ9_POPTR, B9GWL6_POPTR, B9GWY6_POPTR, B9H1G3_POPTR, B9H1K4_POPTR, B9H6V8_POPTR, B9HHD1_POPTR, B9HX01_POPTR, B9HX02_POPTR, B9HZL6_POPTR, B9HZL7_POPTR, B9I8H5_POPTR, B9I8I1_POPTR, POPTR_T111200, B9N008_POPTR, B9N2D1_POPTR, B9NHR9_POPTR, U5G6W5_POPTR, U5GHB6_POPTR
Mixed, incl. Bet v I type allergen, and Kiwellin-like: POPTR_T139900, A0A2K1WQL0, A0A2K1WS71, A0A2K1WVT5, A0A2K1XKV2, A0A2K1XKV8, A0A2K1XRD8, A0A2K1XSB4, A0A2K1Y9Y3, A0A2K1YBP7, A0A2K1YEQ4, A0A2K1YZS1, A0A2K1Z7K5, A0A2K1ZE87, A0A2K1ZL11, A0A2K1ZM72, A0A2K2APK9, A0A2K2B646, A0A2K2C806, A0A2K2CCC2, A0A2K2CCP9, A0A2K2CDZ0, A0A3N7EI12, A0A3N7ELX0, A0A3N7FVR4, A9PI40_POPTR, B9GPB9_POPTR, B9GWL6_POPTR, B9H1G3_POPTR, B9H1K4_POPTR, B9H6V8_POPTR, B9HHD1_POPTR, B9HX01_POPTR, B9HX02_POPTR, B9HZL7_POPTR, B9I8H5_POPTR, B9I8I1_POPTR, POPTR_T111200, B9N008_POPTR, B9NHR9_POPTR, U5G6W5_POPTR, U5GHB6_POPTR
Mixed, incl. Bet v I type allergen, and Chitinase-like: POPTR_T139900, A0A2K1WQL0, A0A2K1WS71, A0A2K1WVT5, A0A2K1XKV2, A0A2K1XKV8, A0A2K1XRD8, A0A2K1Y9Y3, A0A2K1YBP7, A0A2K1YZS1, A0A2K1Z7K5, A0A2K1ZE87, A0A2K1ZL11, A0A2K1ZM72, A0A2K2APK9, A0A2K2B646, A0A2K2C806, A0A2K2CCC2, A0A2K2CCP9, A0A2K2CDZ0, A0A3N7ELX0, A0A3N7FVR4, A9PI40_POPTR, B9GPB9_POPTR, B9GWL6_POPTR, B9H1K4_POPTR, B9H6V8_POPTR, B9HHD1_POPTR, B9HX01_POPTR, B9HX02_POPTR, B9HZL7_POPTR, B9I8I1_POPTR, B9N008_POPTR, B9NHR9_POPTR, U5G6W5_POPTR, U5GHB6_POPTR
Mixed, incl. Bet v I type allergen, and Chitinase-like: POPTR_T139900, A0A2K1WQL0, A0A2K1WS71, A0A2K1XKV2, A0A2K1XRD8, A0A2K1Y9Y3, A0A2K1YBP7, A0A2K1YZS1, A0A2K1Z7K5, A0A2K1ZE87, A0A2K1ZL11, A0A2K2C806, A0A2K2CCC2, A0A2K2CCP9, A0A2K2CDZ0, A0A3N7ELX0, A0A3N7FVR4, A9PI40_POPTR, B9GPB9_POPTR, B9GWL6_POPTR, B9H1K4_POPTR, B9H6V8_POPTR, B9HHD1_POPTR, B9HX01_POPTR, B9N008_POPTR, B9NHR9_POPTR, U5G6W5_POPTR, U5GHB6_POPTR
Mixed, incl. Chitinase-like, and Domain of unknown function DUF630: POPTR_T139900, A0A2K1WQL0, A0A2K1XKV2, A0A2K1XRD8, A0A2K1Y9Y3, A0A2K1YBP7, A0A2K1Z7K5, A0A2K1ZE87, A0A2K1ZL11, A0A2K2C806, A0A2K2CCP9, A0A2K2CDZ0, A0A3N7ELX0, A0A3N7FVR4, A9PI40_POPTR, B9GPB9_POPTR, B9GWL6_POPTR, B9H1K4_POPTR, B9H6V8_POPTR, B9HHD1_POPTR, B9N008_POPTR, U5GHB6_POPTR
Mostly uncharacterized, incl. Chitinase-like, and Mad1/Cdc20-bound-Mad2 binding protein: POPTR_T139900, A0A2K1WQL0, A0A2K1XKV2, A0A2K1XRD8, A0A2K1YBP7, A0A2K1Z7K5, A0A2K1ZE87, A0A2K2CCP9, A0A3N7ELX0, A0A3N7FVR4, A9PI40_POPTR, B9GPB9_POPTR, B9GWL6_POPTR, B9H1K4_POPTR, B9H6V8_POPTR, B9HHD1_POPTR, B9N008_POPTR
Mixed, incl. Mad1/Cdc20-bound-Mad2 binding protein, and Stress-induced protein Di19, C-terminal: POPTR_T139900, A0A2K1WQL0, A0A3N7ELX0, B9GWL6_POPTR, B9HHD1_POPTR
Mixed, incl. Chitinase-like, and Domain of unknown function DUF630: A0A2K1XRD8, A0A2K1YBP7, A0A2K1Z7K5, A0A2K2CCP9, B9N008_POPTR
Mixed, incl. Chitinase-like, and Spermatogenesis: A0A2K1Y9Y3, A0A2K1ZL11, A0A2K2C806, A0A2K2CDZ0, U5GHB6_POPTR
Mixed, incl. Fascin, and Chitinase-like: A0A2K1XKV8, A0A2K1ZM72, A0A2K2APK9, A0A2K2B646, B9HX02_POPTR
Mixed, incl. SPRY domain, and Protein of unknown function DUF868, plant: A0A2K1XK08, A0A2K1Y7R5, A0A2K1YB23, A0A2K2APZ8, A0A2K2AX23, A0A2K2BS93, A0A3N7F1L2, A0A3N7HWQ7, B9GM30_POPTR, B9GMP4_POPTR, B9GN46_POPTR, B9HCF7_POPTR, B9I0M7_POPTR, U5GQ66_POPTR
Mixed, incl. Stress-induced protein Di19, C-terminal, and Protein of unknown function DUF868, plant: A0A2K1XK08, A0A2K2APZ8, A0A2K2AX23, A0A3N7F1L2, B9GM30_POPTR, B9GN46_POPTR, B9I0M7_POPTR
Mixed, incl. Myb family transcription factor HRS1-like, and Regulation of cytosolic calcium ion concentration: A0A2K1YLX9, A0A2K2ATH1, A0A3N7FEZ2, POPTR_T148901, A0A3N7G975, A0A3N7HE83, B9HQ61_POPTR, B9HRW4_POPTR, B9I5K4_POPTR, B9N4V0_POPTR
Mixed, incl. Regulation of cytosolic calcium ion concentration, and Positive regulation of cellular response to heat: A0A2K2ATH1, A0A3N7FEZ2, B9HQ61_POPTR, B9HRW4_POPTR, B9I5K4_POPTR
Mixed, incl. Transmembrane protein DDB_G0292058-like, and Myb family transcription factor HRS1-like: A0A2K1YLX9, POPTR_T148901, A0A3N7G975, A0A3N7HE83, B9N4V0_POPTR
Mostly uncharacterized, incl. Ribosome-associated, YjgA, and NEMP family: A0A2K1WUN4, A0A2K1X251, A0A2K1XK96, A0A2K1Y202, A0A2K1Y5Q5, A0A2K1Y943, A0A2K1Y971, A0A2K1YKZ2, A0A2K1YPA7, A0A2K2ABZ1, A0A2K2AHC4, A0A2K2ALB5, A0A2K2ALS0, A0A2K2AW04, A0A2K2BC46, A0A2K2BF32, A0A2K2BUV7, A0A3N7EGC3, A0A3N7EP50, A0A3N7F2G3, A0A3N7FEC9, A0A3N7FQH3, A0A3N7HC65, A0A3N7HFE9, A9PB69_POPTR, A9PBB4_POPTR, A9PHJ5_POPTR, B9GIV3_POPTR, B9GIW6_POPTR, B9GNC9_POPTR, B9GQM5_POPTR, B9GXH1_POPTR, B9H4C1_POPTR, B9H875_POPTR, B9HP76_POPTR, B9HQX2_POPTR, B9I306_POPTR, B9MXE5_POPTR, B9NAD1_POPTR, U5FSJ2_POPTR, U5FWY9_POPTR, U5FZS0_POPTR, U5GL60_POPTR
Mostly uncharacterized, incl. Ribosome-associated, YjgA, and NEMP family: A0A2K1XK96, A0A2K1Y202, A0A2K1Y943, A0A2K1Y971, A0A2K1YKZ2, A0A2K2AHC4, A0A2K2ALB5, A0A2K2ALS0, A0A2K2AW04, A0A2K2BC46, A0A2K2BUV7, A0A3N7EP50, A0A3N7F2G3, A0A3N7FEC9, A0A3N7FQH3, A0A3N7HC65, A0A3N7HFE9, A9PB69_POPTR, A9PBB4_POPTR, A9PHJ5_POPTR, B9GIV3_POPTR, B9GNC9_POPTR, B9GQM5_POPTR, B9H875_POPTR, B9HP76_POPTR, B9HQX2_POPTR, B9I306_POPTR, B9MXE5_POPTR, B9NAD1_POPTR, U5FSJ2_POPTR, U5FWY9_POPTR, U5GL60_POPTR
Mostly uncharacterized, incl. Mad1/Cdc20-bound-Mad2 binding protein, and Early nodulin 93 ENOD93 protein: A0A2K1XK96, A0A2K1Y943, A0A2K1Y971, A0A2K1YKZ2, A0A2K2AHC4, A0A2K2AW04, A0A3N7FEC9, A0A3N7FQH3, A0A3N7HC65, A0A3N7HFE9, A9PBB4_POPTR, B9GIV3_POPTR, B9GNC9_POPTR, B9GQM5_POPTR, B9H875_POPTR, B9HP76_POPTR, B9HQX2_POPTR, B9I306_POPTR, U5FWY9_POPTR, U5GL60_POPTR
Mostly uncharacterized, incl. Mad1/Cdc20-bound-Mad2 binding protein, and Stress-induced protein Di19, C-terminal: A0A2K1XK96, A0A2K1Y943, A0A2K1Y971, A0A2K2AHC4, A0A2K2AW04, A0A3N7FQH3, A0A3N7HFE9, B9GIV3_POPTR, B9GQM5_POPTR, B9H875_POPTR, B9HP76_POPTR, U5GL60_POPTR
Mixed, incl. Mad1/Cdc20-bound-Mad2 binding protein, and Nuclear Receptor transcription pathway: A0A2K1XK96, A0A2K2AHC4, A0A3N7HFE9, B9H875_POPTR, U5GL60_POPTR
Mixed, incl. Early nodulin 93 ENOD93 protein, and NEMP family: A0A2K1YKZ2, A0A3N7FEC9, A0A3N7HC65, A9PBB4_POPTR, B9GNC9_POPTR, B9HQX2_POPTR, U5FWY9_POPTR
Mixed, incl. Ribosome-associated, YjgA, and NEMP family: A0A2K1Y202, A0A2K2ALB5, A0A2K2BC46, A0A3N7EP50, A0A3N7F2G3, A9PHJ5_POPTR
Mostly uncharacterized, incl. SUZ domain, and Basic leucine-zipper C terminal: A0A2K1WUN4, A0A2K1X251, A0A2K1Y5Q5, A0A2K1YPA7, A0A2K2ABZ1, A0A2K2BF32, A0A3N7EGC3, B9GIW6_POPTR, B9GXH1_POPTR, B9H4C1_POPTR, U5FZS0_POPTR
Mixed, incl. SUZ domain, and Basic leucine-zipper C terminal: A0A2K1X251, A0A2K2ABZ1, A0A3N7EGC3, B9GXH1_POPTR, B9H4C1_POPTR, U5FZS0_POPTR
Mixed, incl. Extended PHD (ePHD) domain, and Regulation of long-day photoperiodism, flowering: A0A2K1WUN4, A0A2K1Y5Q5, A0A2K1YPA7, A0A2K2BF32, B9GIW6_POPTR
Mostly uncharacterized, incl. Putative transcription factor GTE, bromodomain, and SAGA-associated factor 73: A0A2K1XKC9, A0A2K1XN27, A0A2K1YBB6, A0A2K1YMQ5, A0A2K2A4J9, A0A2K2BJB8, A0A2K2C2P3, A0A2K2CCK9, A0A2K2CCS7, A0A3N7EC49, A0A3N7FEQ3, A0A3N7FG61, A0A3N7G0R6, B9GNA5_POPTR, B9GY36_POPTR, B9HK91_POPTR, B9HUV2_POPTR, B9HW02_POPTR, B9I3D6_POPTR, B9IC98_POPTR, U5G333_POPTR
Mostly uncharacterized, incl. Putative transcription factor GTE, bromodomain, and SAGA-associated factor 73: A0A2K1XKC9, A0A2K1XN27, A0A2K1YBB6, A0A2K1YMQ5, A0A2K2A4J9, A0A2K2BJB8, A0A2K2C2P3, A0A2K2CCK9, A0A3N7FEQ3, A0A3N7FG61, A0A3N7G0R6, B9HK91_POPTR, B9HUV2_POPTR, B9I3D6_POPTR, B9IC98_POPTR, U5G333_POPTR
Mixed, incl. Putative transcription factor GTE, bromodomain, and Uncharacterized protein At3g17950-like: A0A2K1XKC9, A0A2K1XN27, A0A2K1YBB6, A0A2K1YMQ5, A0A2K2A4J9, A0A2K2BJB8, A0A2K2C2P3, A0A3N7FG61, B9HUV2_POPTR, B9IC98_POPTR
Mixed, incl. Putative transcription factor GTE, bromodomain, and Transcription corepressor activity: A0A2K1XN27, A0A2K1YBB6, A0A2K1YMQ5, A0A2K2A4J9, B9IC98_POPTR
Mixed, incl. Uncharacterized protein At3g17950-like, and Putative transcription factor GTE, bromodomain: A0A2K1XKC9, A0A2K2BJB8, A0A2K2C2P3, A0A3N7FG61, B9HUV2_POPTR
Mixed, incl. SAGA-associated factor 73, and UspA: A0A2K2CCK9, A0A3N7FEQ3, A0A3N7G0R6, B9HK91_POPTR, B9I3D6_POPTR, U5G333_POPTR
Mixed, incl. Transcription factor AIB/MYC-like, and Expansin, cellulose-binding-like domain: A0A2K2CCS7, A0A3N7EC49, B9GNA5_POPTR, B9GY36_POPTR, B9HW02_POPTR
Mostly uncharacterized, incl. PUB protein, U-box domain, plant, and Growth-regulating factor: A0A2K1X0A0, A0A2K1X0T0, A0A2K1XIV4, A0A2K1XLQ0, A0A2K1XLW2, A0A2K1Y461, A0A2K1YCE3, A0A2K1YN45, A0A2K1YSG3, A0A2K1ZGH7, A0A2K1ZZG4, A0A2K2ABZ6, A0A2K2AIN1, A0A2K2B4N6, A0A2K2BAI4, A0A2K2BDW5, A0A2K2BEX5, A0A2K2BEZ5, A0A2K2BI59, A0A2K2BKD0, A0A3N7F9D0, A0A3N7FL11, A0A3N7G6W7, A0A3N7GAJ3, A9P872_POPTR, B9GLL5_POPTR, B9GPU6_POPTR, B9GYT5_POPTR, B9H900_POPTR, B9HA36_POPTR, B9HUW3_POPTR, B9I842_POPTR, B9IFV9_POPTR, B9IGU0_POPTR, B9N2R4_POPTR, U5FEU0_POPTR, U5FNV6_POPTR, U5FS81_POPTR, U5GUE9_POPTR
Mostly uncharacterized, incl. SAGA-associated factor 73, and Ceramidase activity: A0A2K1X0T0, A0A2K1XIV4, A0A2K1XLQ0, A0A2K1XLW2, A0A2K1Y461, A0A2K1YCE3, A0A2K1YN45, A0A2K1YSG3, A0A2K1ZGH7, A0A2K1ZZG4, A0A2K2ABZ6, A0A2K2BAI4, A0A3N7F9D0, A0A3N7GAJ3, A9P872_POPTR, B9GPU6_POPTR, B9GYT5_POPTR, B9HUW3_POPTR, B9IGU0_POPTR, B9N2R4_POPTR, U5FEU0_POPTR
Mostly uncharacterized, incl. SAGA-associated factor 73, and Ceramidase activity: A0A2K1X0T0, A0A2K1XLQ0, A0A2K1XLW2, A0A2K1YCE3, A0A2K1YN45, A0A2K1YSG3, A0A2K1ZGH7, A0A2K1ZZG4, A0A2K2ABZ6, A0A2K2BAI4, A0A3N7F9D0, B9GYT5_POPTR, B9HUW3_POPTR, B9IGU0_POPTR, U5FEU0_POPTR
